Organism: Permianibacter aggregans. Proteins placed by automatic annotation (unreviewed entries).

Sub-pathway: dUMP from dCTP (dUTP route)
Step 1 of 2: dCTP deaminase (EC 3.5.4.13). Genes: dcd (EV696_102248, A0A4R6UY91)
  dCTP + H2O + H(+) = dUTP + NH4(+) [RHEA:22680]
Step 2 of 2: dUTP diphosphatase (EC 3.6.1.23). Genes: dut (EV696_104145, A0A4R6UQB6)
  dUTP + H2O = dUMP + diphosphate + H(+) [RHEA:10248]

Pathway: dUMP biosynthesis (pyrimidine metabolism) in Permianibacter aggregans.
